Pathway: Folate biosynthesis - Mycoplasmopsis fermentans M64
KEGG pathway mfm00790
Organism: Mycoplasmopsis fermentans M64 (Prokaryotes > Bacteria > Mycoplasmatota > Mycoplasmopsis)
The steps and any description are KEGG's general ones. This genome's genes are matched to them by orthology.
Class: Metabolism > Metabolism of cofactors and vitamins

## Reactions
* GTP => Formamidopyrimidine nucleoside triphosphate. GTP + H2O <=> Formamidopyrimidine nucleoside triphosphate (R00428, EC 3.5.4.16). Catalysed by GTP cyclohydrolase I: MfeM64YM_0412.
* Formamidopyrimidine nucleoside triphosphate => 2,5-Diaminopyrimidine nucleoside triphosphate. Formamidopyrimidine nucleoside triphosphate + H2O <=> 2,5-Diaminopyrimidine nucleoside triphosphate + Formate (R05046, EC 3.5.4.16). Catalysed by GTP cyclohydrolase I: MfeM64YM_0412.
* 2,5-Diaminopyrimidine nucleoside triphosphate <=> 2,5-Diamino-6-(5'-triphosphoryl-3',4'-trihydroxy-2'-oxopentyl)-amino-4-oxopyrimidine (R05048, EC 3.5.4.16). Catalysed by GTP cyclohydrolase I: MfeM64YM_0412.
* 2,5-Diamino-6-(5'-triphosphoryl-3',4'-trihydroxy-2'-oxopentyl)-amino-4-oxopyrimidine => 7,8-Dihydroneopterin 3'-triphosphate. 7,8-Dihydroneopterin 3'-triphosphate + H2O <=> 2,5-Diamino-6-(5'-triphosphoryl-3',4'-trihydroxy-2'-oxopentyl)-amino-4-oxopyrimidine (R04639, EC 3.5.4.16). Catalysed by GTP cyclohydrolase I: MfeM64YM_0412.
